# Pantothenate and CoA biosynthesis - Jatrophihabitans cynanchi
KEGG pathway jcy00770
Organism: Jatrophihabitans cynanchi (Prokaryotes > Bacteria > Actinomycetota > Jatrophihabitans)
Derived from the reference map by orthology, which does not show that the pathway is active here.
Only part of this genome's gene assignments is listed here.
Class: Metabolism > Metabolism of cofactors and vitamins

Coenzyme A biosynthesis, pantothenate => CoA (module M00120, complete in this genome):
(1) Pantothenate => D-4'-Phosphopantothenate. ATP + Pantothenate <=> ADP + D-4'-Phosphopantothenate (R03018, EC 2.7.1.33). Catalysed by type III pantothenate kinase: M6B22_13950.
(2) D-4'-Phosphopantothenate => (R)-4'-Phosphopantothenoyl-L-cysteine. CTP + D-4'-Phosphopantothenate + L-Cysteine <=> CMP + Diphosphate + (R)-4'-Phosphopantothenoyl-L-cysteine (R04231, EC 6.3.2.5). Catalysed by phosphopantothenoylcysteine decarboxylase / phosphopantothenate---cysteine ligase: coaBC (M6B22_20740).
(3) (R)-4'-Phosphopantothenoyl-L-cysteine => Pantetheine 4'-phosphate. (R)-4'-Phosphopantothenoyl-L-cysteine <=> Pantetheine 4'-phosphate + CO2 (R03269, EC 4.1.1.36). Catalysed by phosphopantothenoylcysteine decarboxylase / phosphopantothenate---cysteine ligase: coaBC.
(4) Pantetheine 4'-phosphate <=> Dephospho-CoA. ATP + Pantetheine 4'-phosphate <=> Diphosphate + Dephospho-CoA (R03035, EC 2.7.7.3). Catalysed by pantetheine-phosphate adenylyltransferase: coaD (M6B22_03365).
(5) Dephospho-CoA => CoA. ATP + Dephospho-CoA <=> ADP + CoA (R00130, EC 2.7.1.24). Catalysed by dephospho-CoA kinase: coaE (M6B22_03160).

Pantothenate biosynthesis, valine/L-aspartate => pantothenate (module M00119, partly present):
(1) L-Valine <=> 3-Methyl-2-oxobutanoic acid. L-Valine + 2-Oxoglutarate <=> 3-Methyl-2-oxobutanoic acid + L-Glutamate (R01214, EC 2.6.1.42). Catalysed by branched-chain amino acid aminotransferase: M6B22_11720.
(2) 3-Methyl-2-oxobutanoic acid => 2-Dehydropantoate. 5,10-Methylenetetrahydrofolate + 3-Methyl-2-oxobutanoic acid + H2O <=> Tetrahydrofolate + 2-Dehydropantoate (R01226, EC 2.1.2.11). Catalysed by 3-methyl-2-oxobutanoate hydroxymethyltransferase: panB (M6B22_18815).
(3) 2-Dehydropantoate <=> (R)-Pantoate. Reaction R02472.
(4) New starting compound: L-Aspartate => beta-Alanine. L-Aspartate <=> beta-Alanine + CO2 (R00489, EC 4.1.1.11). Catalysed by aspartate 1-decarboxylase: M6B22_13990.
(5) (R)-Pantoate + beta-Alanine => Pantothenate. ATP + (R)-Pantoate + beta-Alanine <=> AMP + Diphosphate + Pantothenate (R02473, EC 6.3.2.1). Catalysed by pantoate--beta-alanine ligase: panC (M6B22_13935).

Further reactions:
- 3-Aminopropanal => beta-Alanine. 3-Aminopropanal + NAD+ + H2O <=> beta-Alanine + NADH + H+ (R00904, EC 1.2.1.3). Catalysed by aldehyde dehydrogenase (NAD+): M6B22_08125, M6B22_09500, M6B22_09580, M6B22_10200.
- CoA + Apo-[acyl-carrier protein] => Acyl-carrier protein + Adenosine 3',5'-bisphosphate. CoA + Apo-[acyl-carrier protein] <=> Adenosine 3',5'-bisphosphate + Acyl-carrier protein (R01625, EC 2.7.8.7). Catalysed by holo-[acyl-carrier protein] synthase: M6B22_08645.
- Pyruvate => (S)-2-Acetolactate. (S)-2-Acetolactate + CO2 <=> 2 Pyruvate (R00226, EC 2.2.1.6). Catalysed by acetolactate synthase I/II/III large subunit: M6B22_03790, M6B22_09730; acetolactate synthase I/III small subunit: ilvN (M6B22_03785), M6B22_06890.
- (S)-2-Acetolactate => (R)-2,3-Dihydroxy-3-methylbutanoate. (R)-2,3-Dihydroxy-3-methylbutanoate + NADP+ <=> (S)-2-Acetolactate + NADPH + H+ (R04439, EC 1.1.1.86). Catalysed by ketol-acid reductoisomerase: ilvC (M6B22_03780).
- (R)-2,3-Dihydroxy-3-methylbutanoate => 3-Methyl-2-oxobutanoic acid. (R)-2,3-Dihydroxy-3-methylbutanoate <=> 3-Methyl-2-oxobutanoic acid + H2O (R04441, EC 4.2.1.9). Catalysed by dihydroxy-acid dehydratase: ilvD (M6B22_03805).
- 3-Ureidopropionate => beta-Alanine. 3-Ureidopropionate + H2O <=> beta-Alanine + CO2 + Ammonia (R00905, EC 3.5.1.6). Catalysed by beta-ureidopropionase / N-carbamoyl-L-amino-acid hydrolase: M6B22_05170.
- Pantetheine => Pantetheine 4'-phosphate. ATP + Pantetheine <=> ADP + Pantetheine 4'-phosphate (R02971, EC 2.7.1.33). Catalysed by type III pantothenate kinase: M6B22_13950.
- N-((R)-Pantothenoyl)-L-cysteine => (R)-4'-Phosphopantothenoyl-L-cysteine. ATP + N-((R)-Pantothenoyl)-L-cysteine <=> ADP + (R)-4'-Phosphopantothenoyl-L-cysteine (R04391, EC 2.7.1.33). Catalysed by type III pantothenate kinase: M6B22_13950.

Modules complete in this genome:
- Valine/isoleucine biosynthesis, pyruvate => valine / 2-oxobutanoate => isoleucine (M00019)
- Coenzyme A biosynthesis, pantothenate => CoA (M00120)
